Serine biosynthesis in Ferrovibrio terrae K5

Genome GCF_007197755.1 (Alphaproteobacteria); 4 of 4 orthologous groups present.

- SerA, Phosphoglycerate dehydrogenase (COG0111; EC 1.1.1.95): FNB15_RS01205 (WP_144066957.1, 524 aa), FNB15_RS02180 (WP_144067141.1, 309 aa), FNB15_RS16165 (WP_144069697.1, 303 aa)
  (2R)-3-phosphoglycerate + NAD(+) = 3-phosphooxypyruvate + NADH + H(+)
- SerC, Phosphoserine aminotransferase (COG1932; EC 2.6.1.52): FNB15_RS01210 (WP_144066958.1, 390 aa)
  (1) O-phospho-L-serine + 2-oxoglutarate = 3-phosphooxypyruvate + L-glutamate. (2) 4-(phosphooxy)-L-threonine + 2-oxoglutarate = (R)-3-hydroxy-2-oxo-4-phosphooxybutanoate + L-glutamate
- SerB, Phosphoserine phosphatase (COG0560; EC 3.1.3.3): FNB15_RS01040 (WP_144066929.1, 300 aa)
  (1) O-phospho-L-serine + H2O = L-serine + phosphate. (2) O-phospho-D-serine + H2O = D-serine + phosphate
- GlyA, Glycine/serine hydroxymethyltransferase (COG0112; EC 2.1.2.1): FNB15_RS16520 (WP_144069761.1, 435 aa)
  (6R)-5,10-methylene-5,6,7,8-tetrahydrofolate + glycine + H2O = (6S)-5,6,7,8-tetrahydrofolate + L-serine
